Starch and sucrose metabolism - Enterobacter cloacae ECNIH5
KEGG pathway ecli00500
Organism: Enterobacter cloacae ECNIH5 (Prokaryotes > Bacteria > Enterobacteria > Enterobacter)
Genes are placed on KEGG's reference pathway by orthology. The organism may not use every step.
Class: Metabolism > Carbohydrate metabolism

Reactions
D-Glucose 1-phosphate => UDP-glucose. UTP + D-Glucose 1-phosphate <=> Diphosphate + UDP-glucose (R00289, EC 2.7.7.9). Catalysed by UTP--glucose-1-phosphate uridylyltransferase: ECNIH5_11945, ECNIH5_14025.
Cellobiose => D-Glucose. Cellobiose + H2O <=> 2 D-Glucose (R00306, EC 3.2.1.21). Catalysed by beta-glucosidase: ECNIH5_14435.
Cellobiose => 6-Phospho-beta-D-glucosyl-(1,4)-D-glucose. Protein N(pi)-phospho-L-histidine + Cellobiose <=> Protein histidine + 6-Phospho-beta-D-glucosyl-(1,4)-D-glucose (R11172, EC 2.7.1.205). Catalysed by cellobiose PTS system EIIA component: ECNIH5_00430, ECNIH5_01435, ECNIH5_08755; cellobiose PTS system EIIB component: ECNIH5_00445, ECNIH5_01440, ECNIH5_08730; cellobiose PTS system EIIC component: ECNIH5_00440.
Cellodextrin => Cellobiose + D-Glucose. Cellodextrin + (n-2) H2O <=> (n-2) D-Glucose + Cellobiose (R02887, EC 3.2.1.21). Catalysed by beta-glucosidase: ECNIH5_14435.
Maltose => D-Glucose. Maltose + H2O <=> 2 D-Glucose (R00028, EC 3.2.1.20). Catalysed by alpha-glucosidase: ECNIH5_04790, ECNIH5_06895.
Sucrose => D-Glucose + D-Fructose. Sucrose + H2O <=> D-Fructose + D-Glucose (R00801, EC 3.2.1.20, 3.2.1.26). Catalysed by alpha-glucosidase: ECNIH5_04790, ECNIH5_06895; beta-fructofuranosidase: ECNIH5_10955.
Sucrose => Sucrose 6-phosphate. Sucrose + Protein N(pi)-phospho-L-histidine <=> Sucrose 6-phosphate + Protein histidine (R00811, EC 2.7.1.211). Catalysed by sucrose PTS system EIIBCA or EIIBC component: ECNIH5_10950, ECNIH5_15960.
Sucrose 6-phosphate => D-Fructose + D-Glucose 6-phosphate. Sucrose 6-phosphate + H2O <=> D-Fructose + D-Glucose 6-phosphate (R03921, EC 3.2.1.26). Catalysed by beta-fructofuranosidase: ECNIH5_10955.
UDP-glucose => Cellulose. UDP-glucose + Cellulose <=> UDP + Cellulose (R02889, EC 2.4.1.12). Catalysed by cellulose synthase (UDP-forming): bcsA (ECNIH5_20945).
beta-D-Glucoside => D-Glucose. beta-D-Glucoside + H2O <=> D-Glucose + ROH (R03527, EC 3.2.1.21). Catalysed by beta-glucosidase: ECNIH5_14435.

Compounds on the reference map, across all species
UDP-glucose; D-Glucose; D-Fructose 6-phosphate; Sucrose; D-Glucose 6-phosphate; D-Fructose; D-Glucose 1-phosphate; Cellobiose; Maltose; Isomaltose; Starch; Dextran; GDP-glucose; ADP-glucose; CDP-glucose; beta-D-Glucose 1-phosphate; alpha,alpha'-Trehalose 6-phosphate; Amylose; Dextrin; Cellulose; beta-D-Glucoside; 1,3-beta-D-Glucan; Cyclomaltodextrin; alpha,alpha-Trehalose; alpha-D-Glucose 1,6-bisphosphate; Levanbiose; Cellodextrin; Maltodextrin; Sucrose 6'-phosphate; Maltose 6'-phosphate; (2,1-beta-D-Fructosyl)n; 6-Phospho-beta-D-glucosyl-(1,4)-D-glucose; 3-Ketosucrose; Levan; 1-alpha-D-[(1->4)-alpha-D-Glucosyl](n-1)-alpha-D-glucopyranoside; Sucrose 6-phosphate; alpha-Maltose 1-phosphate

Modules complete in this genome
Trehalose biosynthesis, D-glucose-1P => trehalose (M00565)
Glycogen degradation, glycogen => glucose-6P (M00855)
Glycogen biosynthesis, glucose-1P => glycogen/starch (M00854)

Related pathways
Glycolysis / Gluconeogenesis; Mycolic acid biosynthesis; Amino sugar and nucleotide sugar metabolism
